AGORA2 Lactobacillus mindensis DSM 14500: Alanine and aspartate metabolism
Organism: Lactobacillus mindensis DSM 14500
5 reactions and 7 genes.
Reactions are grouped by the subsystem they have in other AGORA2 strains.

reaction | equation | compartment | EC | gene rule | PMID
Alanine Racemase | L-alanine ⇌ D-alanine | cytoplasm | 5.1.1.1 | FD29_RS08130 | -
D-alanine--D-alanine ligase (EC 6.3.2.4) | 2 D-alanine + ATP → ADP + D-Alanyl-D-alanine + H+ + phosphate | cytoplasm | 6.3.2.4 | - | -
Argininosuccinate Synthase | L-aspartate + ATP + L-citrulline → AMP + N(omega)-(L-Arginino)succinate + H+ + Diphosphate | cytoplasm | 6.3.4.5 | FD29_RS10790 | -
Argininosuccinate Lyase | N(omega)-(L-Arginino)succinate ⇌ L-arginine + Fumarate | cytoplasm | 4.3.2.1 | FD29_RS10795 | -
Aspartate Transaminase | 2-Oxoglutarate + L-aspartate ⇌ L-glutamate + Oxaloacetate | cytoplasm | 2.6.1.1 | FD29_RS09515 or FD29_RS04120 or FD29_RS08065 or FD29_RS04845 | -